Coenzyme F420 biosynthesis in Streptomyces lavendulae subsp. lavendulae

Class: Cofactor biosynthesis. Proteins placed by automatic annotation (unreviewed entries).

Member: 2-phospho-L-lactate transferase (EC 2.7.8.28). Genes: cofD (SLAV_22860, A0A2K8PL73)
  enolpyruvoyl-2-diphospho-5'-guanosine + 7,8-didemethyl-8-hydroxy-5-deazariboflavin = dehydro coenzyme F420-0 + GMP + H(+) [RHEA:27510]
Member: phosphoenolpyruvate guanylyltransferase (EC 2.7.7.105). Genes: cofC2 (SLAV_11910, A0A2K8PBY9)
  phosphoenolpyruvate + GTP + H(+) = enolpyruvoyl-2-diphospho-5'-guanosine + diphosphate [RHEA:30519]
Member: coenzyme F420-0:L-glutamate ligase (EC 6.3.2.31); coenzyme F420-1:gamma-L-glutamate ligase (EC 6.3.2.34); dehydro coenzyme F420 reductase (EC 1.3.8.17). Genes: fbiB2 (SLAV_22855, A0A2K8PI18)
  oxidized coenzyme F420-0 + GTP + L-glutamate = oxidized coenzyme F420-1 + GDP + phosphate + H(+) [RHEA:30555]
  oxidized coenzyme F420-1 + GTP + L-glutamate = oxidized coenzyme F420-2 + GDP + phosphate + H(+) [RHEA:30523]
  oxidized coenzyme F420-0 + FMN + H(+) = dehydro coenzyme F420-0 + FMNH2 [RHEA:60360]
